Pentose and glucuronate interconversion in Xenorhabdus ishibashii

Class: Carbohydrate metabolism. Proteins placed by automatic annotation (unreviewed entries).

Member: mannonate dehydratase (EC 4.2.1.8). Genes: uxuA (Xish_01247, A0A2D0KF60)
  D-mannonate = 2-dehydro-3-deoxy-D-gluconate + H2O [RHEA:20097]
Member: glucuronate isomerase (EC 5.3.1.12). Genes: uxaC (Xish_01249, A0A2D0KFI4)
  aldehydo-D-galacturonate = keto-D-tagaturonate [RHEA:27702]
  D-glucuronate = D-fructuronate [RHEA:13049]
